Secondary metabolism > terpenoids > methylerythritol phosphate (MEP) pathway > 1-deoxy-d-xylulose 5-phosphate import > D-xylulose 5-phosphate transporter
Punica granatum, MapMan bin assignment (PLAZA 5.0)

Identifier: 9.1.2.1.2
Parent bin: Secondary metabolism > terpenoids > methylerythritol phosphate (MEP) pathway > 1-deoxy-d-xylulose 5-phosphate import

Genes assigned to this bin (1):
- PGR031G0127
